Tetrahydrofolate interconversion in Araneus ventricosus

Class: One-carbon metabolism. Proteins placed by automatic annotation (unreviewed entries).

Member: glycine hydroxymethyltransferase (EC 2.1.2.1). Genes: SHMT2 (AVEN_165124_1, A0A4Y2B5A4), SHMT1 (AVEN_140771_1, A0A4Y2F4E1)
  (6R)-5,10-methylene-5,6,7,8-tetrahydrofolate + glycine + H2O = (6S)-5,6,7,8-tetrahydrofolate + L-serine [RHEA:15481]
Other members. Genes: MTHFD1L (AVEN_162655_1, A0A4Y2FE06)
